Lysine biosynthesis in Porphyromonas gingivalis W83

Genome GCF_000007585.1 (Bacteroidota); 6 of 12 orthologous groups present.

- MetL1, Aspartate kinase (COG0527; EC 2.7.2.4): PG_RS09720 (WP_005874986.1, 446 aa)
- Asd, Aspartate-semialdehyde dehydrogenase (COG0136; EC 1.2.1.11): PG_RS02530 (WP_005873935.1, 337 aa)
- DapA, 4-hydroxy-tetrahydrodipicolinate synthase (COG0329; EC 4.3.3.7): PG_RS09060 (WP_005874434.1, 297 aa)
- DapB, 4-hydroxy-tetrahydrodipicolinate reductase (COG0289; EC 1.17.1.8): PG_RS08835 (WP_004583652.1, 238 aa)
- LysA, Diaminopimelate decarboxylase (COG0019; EC 4.1.1.20): PG_RS00710 (WP_005875334.1, 378 aa), PG_RS09715 (WP_005874965.1, 382 aa)
- Saccharopine reductase, EC 1.5.1.10 (COG1748): PG_RS02975 (WP_005873562.1, 397 aa)
Not found in this genome: DapD (COG2171), AbgB (COG1473), DapF (COG0253), ARO8 (COG1167), LysX (COG0189), Lys2b (COG3320)
